RNA processing > RNA modification > tRNA maturation > tRNA pseudouridylation > tRNA pseudouridine synthase (TruA)
Physcomitrium patens, MapMan bin assignment (MapMan store resource 542)

Identifier: 16.2.4.8.1
Parent bin: RNA processing > RNA modification > tRNA maturation > tRNA pseudouridylation

Genes assigned to this bin (6):
- pp3c1_13020v3.1
- pp3c21_5420v3.1
- pp3c2_21310v3.1
- pp3c5_14220v3.1
- pp3c6_13480v3.1
- pp3c9_3740v3.1
